Pathway: RNA polymerase - Gordonia otitidis
KEGG pathway goi03020
Organism: Gordonia otitidis (Prokaryotes > Bacteria > Actinomycetota > Gordonia)
Derived from the reference map by orthology, which does not show that the pathway is active here.
Class: Genetic Information Processing > Transcription

Genes:
- LK459_15000: DNA-directed RNA polymerase subunit beta [K03043; EC 2.7.7.6]
- LK459_15005: DNA-directed RNA polymerase subunit beta' [K03046; EC 2.7.7.6]
- LK459_16415: DNA-directed RNA polymerase subunit alpha [K03040; EC 2.7.7.6]
- rpoZ (LK459_22140): DNA-directed RNA polymerase subunit omega [K03060; EC 2.7.7.6]
